# Nucleotide metabolism > purines > ribonucleotide (RN) anabolism

Organism: Aegilops tauschii
Source: MapMan bin assignment (PLAZA 5.0)

Nucleotide metabolism > purines > ribonucleotide (RN) anabolism > phosphoribosyldiphosphate 5-amidotransferase (2):
AET3Gv20854500, AET1Gv20650500

Nucleotide metabolism > purines > ribonucleotide (RN) anabolism > adenylosuccinate synthase (2):
AET4Gv20705000, AET4Gv20069400

Nucleotide metabolism > purines > ribonucleotide (RN) anabolism > glycinamide RN synthetase (GARS) (1):
AET4Gv20748200

Nucleotide metabolism > purines > ribonucleotide (RN) anabolism > glycinamide RN transformylase (2):
AET1Gv20991000, AET7Gv20595200

Nucleotide metabolism > purines > ribonucleotide (RN) anabolism > formylglycinamidine RN synthase (3):
AET1Gv20388000, AET1Gv20868700, AET2Gv20649800

Nucleotide metabolism > purines > ribonucleotide (RN) anabolism > aminoimidazole RN synthase (2):
AET5Gv20168900, AET5Gv21136100

Nucleotide metabolism > purines > ribonucleotide (RN) anabolism > aminoimidazole RN carboxylase (1):
AET3Gv20304700

Nucleotide metabolism > purines > ribonucleotide (RN) anabolism > N-succinyl 5-aminoimidazole-4-carboxamide RN synthase (1):
- AET5Gv20582900

Nucleotide metabolism > purines > ribonucleotide (RN) anabolism > adenylosuccinate lyase (1):
AET4Gv20474500

Nucleotide metabolism > purines > ribonucleotide (RN) anabolism > bifunctional 5-aminoimidazole-4-carboxamide RN transformylase and IMP cyclohydrolase (2):
AET1Gv20689800 AET3Gv21020300

Identifier: 6.1.1
Parent bin: Nucleotide metabolism > purines
Child terms with annotated genes: Nucleotide metabolism > purines > ribonucleotide (RN) anabolism > phosphoribosyldiphosphate 5-amidotransferase (2); Nucleotide metabolism > purines > ribonucleotide (RN) anabolism > adenylosuccinate synthase (2); Nucleotide metabolism > purines > ribonucleotide (RN) anabolism > glycinamide RN synthetase (GARS) (1); Nucleotide metabolism > purines > ribonucleotide (RN) anabolism > glycinamide RN transformylase (2); Nucleotide metabolism > purines > ribonucleotide (RN) anabolism > formylglycinamidine RN synthase (3); Nucleotide metabolism > purines > ribonucleotide (RN) anabolism > aminoimidazole RN synthase (2); Nucleotide metabolism > purines > ribonucleotide (RN) anabolism > aminoimidazole RN carboxylase (1); Nucleotide metabolism > purines > ribonucleotide (RN) anabolism > N-succinyl 5-aminoimidazole-4-carboxamide RN synthase (1); Nucleotide metabolism > purines > ribonucleotide (RN) anabolism > adenylosuccinate lyase (1); Nucleotide metabolism > purines > ribonucleotide (RN) anabolism > bifunctional 5-aminoimidazole-4-carboxamide RN transformylase and IMP cyclohydrolase (2)
